A KEGG organism pathway
Organism: Paracoccus aminovorans (Prokaryotes > Bacteria > Alphaproteobacteria > Paracoccus)
Genes are placed on KEGG's reference pathway by orthology. The organism may not use every step.

Genes
- JCM7685_0150: tRNA-Met [K14230]
- JCM7685_0681: tRNA-Met [K14230]
- JCM7685_2278: tRNA-Met [K14230]
- JCM7685_2459: tRNA-Met [K14230]
- pAMV3p0642: tRNA-Met [K14230]
- dnaK (JCM7685_0664): molecular chaperone DnaK [K04043]
- groL (JCM7685_1548): molecular chaperone GroEL [K04077; EC 5.6.1.7]
- JCM7685_1772: cation transport protein ChaC [K07232; EC 4.3.2.7]
- pAMV3p0117: ChaC family protein [K07232; EC 4.3.2.7]

Name of this pathway: Integrated stress response (ISR) signaling pathway - Paracoccus aminovorans
KEGG pathway pamn04156
Class: Cellular Processes > Cell growth and death
